L-phenylalanine biosynthesis in Flavobacterium agri

Class: Amino-acid biosynthesis. Proteins placed by automatic annotation (unreviewed entries).

Sub-pathway: phenylpyruvate from prephenate
Step 1 of 1: prephenate dehydratase (EC 4.2.1.51). Genes: HZF10_16900 (A0A7Y8Y580)
  prephenate + H(+) = 3-phenylpyruvate + CO2 + H2O [RHEA:21648]
